Pathway: Notch signaling pathway - Antennarius striatus (striated frogfish)
KEGG pathway astr04330
Organism: Antennarius striatus (striated frogfish) (Eukaryotes > Animals > Fishes > other Teleostei)
Genes are placed on KEGG's reference pathway by orthology. The organism may not use every step.
Class: Environmental Information Processing > Signal transduction

Interactions and regulation (reference wiring, genes placed by orthology)
  Key: -> activation, -| inhibition, => induced expression, =| repressed expression, --- binding, -+- dissociation, ..> indirect effect, -/- lost interaction, ... state change.
  mfng group (mfng, lfng, rfng, 137599737 [FNG]) -> notch1a group (notch1a, notch2, notch3, 137592204 [NOTCH1]) (inhibition)
  notch1a group -> dtx4a group (dtx4a, dtx1, dtx2, dtx3, 137595117 [DTX], 137599808 [DTX], 137608490 [DTX])
  notch1a group is linked to rbpjb/rbpjl/137600021 [RBPSUH] via Notch intracellular domain
  rbpjb/rbpjl/137600021 [RBPSUH] => hes1 group (hes1, hes4, 137612320 [HES1], 137595832 [HES5], 137595836 [HES5], 137601691 [HES5]); hey1 group (hey1, heyl, hey2, 137601685 [HEY])
  rbpjb/rbpjl/137600021 [RBPSUH] --- snw1
  dld group (dld, dlc, dla, dlb, dll4, 137611166 [DLL]) -> notch1a group
  jag1b group (jag1b, jag2b, 137596543 [JAG1], 137611406 [JAG2]) -> notch1a group (inhibition)
  adam17a/adam17b -> notch1a group
  numbl/numb -| notch1a group
  itcha/itchb -| notch1a group (ubiquitination)
  the complex of aph1b + psen1/psen2 + psenen + ncstn -> notch1a group
  ep300a group (ep300a, crebbpa, ep300b, crebbpb, kat2b, kat2a) -> rbpjb/rbpjl/137600021 [RBPSUH]
  137606457 [DVL] -| notch1a group
  spen/si:ch1073-335m2.2 -| rbpjb/rbpjl/137600021 [RBPSUH]
  the complex of 137607319 [HDAC1_2]/137610683 [HDAC1_2]/137613116 [HDAC1_2] + ctbp1 group (ctbp1, 137587973 [CTBP], 137602425 [CTBP], 137603369 [CTBP]) -| rbpjb/rbpjl/137600021 [RBPSUH]
  hes1/hes4/137612320 [HES1] -| rbpjb/rbpjl/137600021 [RBPSUH]
  the complex of 137607319 [HDAC1_2]/137610683 [HDAC1_2]/137613116 [HDAC1_2] + tle3a group (tle3a, tle2b, tle2a, tle3b, 137592370 [GRO], 137592624 [GRO]) -| rbpjb/rbpjl/137600021 [RBPSUH]
  the complex of 137607319 [HDAC1_2]/137610683 [HDAC1_2]/137613116 [HDAC1_2] + cirsr + ncor2 -| rbpjb/rbpjl/137600021 [RBPSUH]
  atxn1l group (atxn1l, atxn1b, atxn1a, zmp:0000000926) -| rbpjb/rbpjl/137600021 [RBPSUH]

Genes
  137606457: segment polarity protein dishevelled homolog DVL-1-like isoform X1 [K02353]
  137592204: Notch 1 [K02599]
  notch1a (137608363): Notch 1 [K02599]
  137587973: uncharacterized protein isoform X1 [K04496; EC 1.1.1.428]
  137602425: C-terminal-binding protein 1 isoform X1 [K04496; EC 1.1.1.428]
  ctbp1 (137602948): (RefSeq) C-terminal-binding protein 1 isoform X1 [K04496; EC 1.1.1.428]
  137603369: uncharacterized protein isoform X1 [K04496; EC 1.1.1.428]
  137592370: groucho [K04497]
  137592624: groucho [K04497]
  tle3a (137593491): groucho [K04497]
  tle2b (137598408): groucho [K04497]
  tle2a (137598905): groucho [K04497]
  tle3b (137608595): groucho [K04497]
  ep300a (137588061): (RefSeq) histone acetyltransferase p300 isoform X1 [K04498; EC 2.3.1.48]
  crebbpa (137599619): (RefSeq) CREB-binding protein isoform X1 [K04498; EC 2.3.1.48]
  ep300b (137609530): (RefSeq) histone acetyltransferase p300 isoform X1 [K04498; EC 2.3.1.48]
  crebbpb (137609609): (RefSeq) CREB binding protein b isoform X1 [K04498; EC 2.3.1.48]
  psen1 (137610782): (RefSeq) presenilin-1 [K04505; EC 3.4.23.-]
  psen2 (137599630): (RefSeq) presenilin-2 [K04522; EC 3.4.23.-]
  itcha (137595402): (RefSeq) itchy E3 ubiquitin protein ligase a [K05632; EC 2.3.2.26]
  itchb (137608099): (RefSeq) itchy E3 ubiquitin protein ligase b [K05632; EC 2.3.2.26]
  137599737: beta-1,3-N-acetylglucosaminyltransferase lunatic fringe-like [K05948; EC 2.4.1.222]
  mfng (137599821): (RefSeq) beta-1,3-N-acetylglucosaminyltransferase manic fringe isoform X1 [K05948; EC 2.4.1.222]
  lfng (137610233): (RefSeq) beta-1,3-N-acetylglucosaminyltransferase lunatic fringe [K05948; EC 2.4.1.222]
  rfng (137614199): (RefSeq) beta-1,3-N-acetylglucosaminyltransferase radical fringe [K05948; EC 2.4.1.222]
  dld (137593732): delta [K06051]
  dlc (137596469): delta [K06051]
  dla (137600267): delta [K06051]
  dlb (137606306): delta [K06051]
  137611166: delta [K06051]
  dll4 (137613736): delta [K06051]
  137596543: jagged-1 [K06052]
  jag1b (137604249): jagged-1 [K06052]
  rbpjb (137590463): recombining binding protein suppressor of hairless [K06053]
  rbpjl (137595357): recombining binding protein suppressor of hairless [K06053]
  137600021: recombining binding protein suppressor of hairless [K06053]
  hes1 (137598918): hairy and enhancer of split 1 [K06054]
  hes4 (137607480): hairy and enhancer of split 1 [K06054]
  137612320: hairy and enhancer of split 1 [K06054]
  137595832: transcription factor HES-5-like [K06055]
  137595836: transcription factor HES-5-like [K06055]
  137601691: transcription factor HES-5-like [K06055]
  numbl (137596275): numb [K06057]
  numb (137610580): numb [K06057]
  dtx4a (137590396): (RefSeq) E3 ubiquitin-protein ligase DTX4a isoform X1 [K06058; EC 2.3.2.27]
  dtx1 (137592027): (RefSeq) E3 ubiquitin-protein ligase DTX1 [K06058; EC 2.3.2.27]
  137595117: E3 ubiquitin-protein ligase DTX3L-like [K06058; EC 2.3.2.27]
  137599808: E3 ubiquitin-protein ligase DTX4-like [K06058; EC 2.3.2.27]
  dtx2 (137605817): (RefSeq) probable E3 ubiquitin-protein ligase DTX2 [K06058; EC 2.3.2.27]
  137608490: probable E3 ubiquitin-protein ligase DTX3 [K06058; EC 2.3.2.27]
  dtx3 (137613629): (RefSeq) probable E3 ubiquitin-protein ligase DTX3 isoform X1 [K06058; EC 2.3.2.27]
  adam17a (137611000): (RefSeq) disintegrin and metalloproteinase domain-containing protein 17a [K06059; EC 3.4.24.86]
  adam17b (137613645): (RefSeq) disintegrin and metalloproteinase domain-containing protein 17 [K06059; EC 3.4.24.86]
  kat2b (137607636): (RefSeq) histone acetyltransferase KAT2B [K06062; EC 2.3.1.48]
  kat2a (137609583): (RefSeq) histone acetyltransferase KAT2A [K06062; EC 2.3.1.48]
  snw1 (137613634): SNW domain-containing protein 1 [K06063]
  ncor2 (137592508): nuclear receptor co-repressor 2 [K06065]
  cirsr (137604917): CBF1 interacting corepressor [K06066]
  137607319: probable histone deacetylase 1-B [K06067; EC 3.5.1.98]
  137610683: probable histone deacetylase 1-B isoform X1 [K06067; EC 3.5.1.98]
  137613116: histone deacetylase 2 [K06067; EC 3.5.1.98]
  psenen (137602077): presenilin enhancer 2 [K06170]
  ncstn (137612151): nicastrin [K06171]
  aph1b (137595039): gamma-secretase subunit APH-1 [K06172]
  137601685: hairy and enhancer of split related with YRPW motif [K09091]
  hey1 (137607335): hairy and enhancer of split related with YRPW motif [K09091]
  heyl (137607553): hairy and enhancer of split related with YRPW motif [K09091]
  hey2 (137613384): hairy and enhancer of split related with YRPW motif [K09091]
  notch2 (137598397): Notch 2 [K20994]
  notch3 (137609312): Notch 3 [K20995]
  137611406: jagged-2 [K21635]
  jag2b (137613361): jagged-2 [K21635]
  atxn1l (137598950): ataxin-1 [K23616]
  atxn1b (137600904): ataxin-1 [K23616]
  atxn1a (137606940): ataxin-1 [K23616]
  zmp:0000000926 (137607677): ataxin-1 [K23616]
  si:ch1073-335m2.2 (137594784): Msx2-interacting protein [K25100]
  spen (137613510): Msx2-interacting protein [K25100]
